Pathway: Tyrosine metabolism - Phocaeicola vulgatus
KEGG pathway bvu00350
Organism: Phocaeicola vulgatus (Prokaryotes > Bacteria > Bacteroidota > Phocaeicola)
The steps and any description are KEGG's general ones. This genome's genes are matched to them by orthology.
Class: Metabolism > Amino acid metabolism

[Reactions]
- L-Tyrosine <=> 3-(4-Hydroxyphenyl)pyruvate. L-Tyrosine + 2-Oxoglutarate <=> 3-(4-Hydroxyphenyl)pyruvate + L-Glutamate (R00734, EC 2.6.1.1, 2.6.1.9). Catalysed by aspartate aminotransferase: BVU_0144, BVU_3865; histidinol-phosphate aminotransferase: BVU_2363.
- 3,4-Dihydroxyphenylethyleneglycol <=> 3,4-Dihydroxymandelaldehyde. 3,4-Dihydroxyphenylethyleneglycol + NAD+ <=> 3,4-Dihydroxymandelaldehyde + NADH + H+ (R04880, EC 1.1.1.1). Catalysed by alcohol dehydrogenase: BVU_0760.
